Bostr.20055s0087 targets
Boechera stricta, PlantRegMap

Method: promoter motif matches that lie in conserved elements or pass the FunTFBS conservation filter

Targets with a functional binding site (FunTFBS) (106):
Bostr.0556s0244, Bostr.0556s0280, Bostr.0568s0034, Bostr.0568s0443, Bostr.10040s0124, Bostr.10040s0315, Bostr.10273s0055, Bostr.12302s0054, Bostr.12302s0067, Bostr.12659s0324, Bostr.13129s0051, Bostr.13129s0358, Bostr.13129s0435, Bostr.13158s0138, Bostr.13671s0268, Bostr.13671s0331, Bostr.14419s0045, Bostr.15697s0395, Bostr.18351s0222, Bostr.19424s0420, Bostr.19424s0580, Bostr.19424s1084, Bostr.20129s0069, Bostr.20129s0159, Bostr.20129s0486,
Bostr.22157s0011, Bostr.22252s0067, Bostr.23794s0312, Bostr.23794s0386, Bostr.23794s0449, Bostr.23794s0659, Bostr.25219s0309, Bostr.25219s0353, Bostr.25219s0371, Bostr.25219s0378, Bostr.25219s0379, Bostr.25542s0144, Bostr.2570s0194, Bostr.2570s0220, Bostr.25993s0247, Bostr.25993s0253, Bostr.25993s0450, Bostr.25993s0567, Bostr.26527s0208, Bostr.26527s0340, Bostr.26675s0126, Bostr.26675s0386, Bostr.26833s0532, Bostr.26833s0584, Bostr.27895s0070,
Bostr.2902s0021, Bostr.2902s0064, Bostr.2902s0119, Bostr.2902s0120, Bostr.2902s0181, Bostr.2902s0182, Bostr.2902s0199, Bostr.2902s0285, Bostr.2902s0286, Bostr.2902s0296, Bostr.29223s0103, Bostr.29223s0196, Bostr.29827s0026, Bostr.29827s0063, Bostr.29827s0064, Bostr.2983s0084, Bostr.2983s0211, Bostr.30275s0001, Bostr.30275s0007, Bostr.3148s0019, Bostr.3148s0276, Bostr.3288s0012, Bostr.3640s0060, Bostr.4824s0043, Bostr.5022s0100,
Bostr.5763s0012, Bostr.6251s0076, Bostr.6251s0120, Bostr.6251s0161, Bostr.6251s0162, Bostr.6864s0011, Bostr.6864s0012, Bostr.6864s0035, Bostr.6864s0074, Bostr.6864s0117, Bostr.6864s0124, Bostr.6864s0276, Bostr.7128s0188, Bostr.7128s0268, Bostr.7128s0409, Bostr.7128s0439, Bostr.7128s0515, Bostr.7128s0653, Bostr.7365s0015, Bostr.7867s0043, Bostr.7867s0594, Bostr.7867s0673, Bostr.7867s0864, Bostr.7867s1172, Bostr.7867s1307,
Bostr.7867s1422, Bostr.7867s1434, Bostr.7867s1609, Bostr.7903s0102, Bostr.7903s0103, Bostr.8819s0095

Targets with a motif in a conserved element (216):
Bostr.13671s0214, Bostr.20903s0005, Bostr.29044s0050, Bostr.30275s0154, Bostr.19424s0024, Bostr.26326s0062, Bostr.13083s0060, Bostr.13671s0237, Bostr.7867s1306, Bostr.6251s0034, Bostr.7128s0202, Bostr.7867s0990, Bostr.0568s0371, Bostr.0556s0310, Bostr.10040s0239, Bostr.2983s0148, Bostr.2570s0188, Bostr.7867s0488, Bostr.0568s0147, Bostr.18473s0064, Bostr.24513s0005, Bostr.20903s0012, Bostr.20129s0343, Bostr.15774s0065, Bostr.26959s0048,
Bostr.7128s0624, Bostr.26959s0170, Bostr.26675s0351, Bostr.2199s0030, Bostr.26833s0304, Bostr.9638s0030, Bostr.2570s0187, Bostr.22252s0353, Bostr.1460s0204, Bostr.29505s0002, Bostr.13158s0075, Bostr.10273s0331, Bostr.0597s0043, Bostr.13671s0026, Bostr.26833s0464, Bostr.18351s0048, Bostr.7867s0659, Bostr.19424s0301, Bostr.10273s0434, Bostr.3148s0055, Bostr.27895s0029, Bostr.13671s0294, Bostr.18351s0093, Bostr.7867s0075, Bostr.0124s0091,
Bostr.2128s0120, Bostr.19424s0153, Bostr.7867s1557, Bostr.7867s0755, Bostr.25219s0088, Bostr.18351s0375, Bostr.26833s0282, Bostr.30275s0248, Bostr.7128s0625, Bostr.26959s0101, Bostr.23794s0445, Bostr.19424s0744, Bostr.26527s0331, Bostr.26833s0905, Bostr.1460s0181, Bostr.7903s0014, Bostr.0556s0289, Bostr.30275s0155, Bostr.25463s0241, Bostr.7867s0661, Bostr.2128s0084, Bostr.13129s0494, Bostr.13208s0018, Bostr.22252s0060, Bostr.7867s0662,
Bostr.30275s0331, Bostr.13129s0419, Bostr.25219s0271, Bostr.7867s1522, Bostr.3359s0077, Bostr.26326s0168, Bostr.7867s0234, Bostr.0556s0113, Bostr.2618s0067, Bostr.26833s0651, Bostr.0597s0068, Bostr.15697s0154, Bostr.13158s0213, Bostr.20505s0142, Bostr.19424s0918, Bostr.8819s0098, Bostr.3148s0095, Bostr.2570s0031, Bostr.5325s0105, Bostr.7128s0462, Bostr.26833s0706, Bostr.23794s0731, Bostr.7867s1253, Bostr.6251s0035, Bostr.25993s0354,
Bostr.6251s0112, Bostr.2983s0120, Bostr.27895s0163, Bostr.26959s0304, Bostr.1040s0077, Bostr.7867s1141, Bostr.26833s0690, Bostr.26833s0976, Bostr.3288s0071, Bostr.13671s0412, Bostr.19424s0657, Bostr.12645s0026, Bostr.12659s0224, Bostr.12659s0056, Bostr.29827s0077, Bostr.7867s0542, Bostr.18473s0266, Bostr.29827s0256, Bostr.0597s0148, Bostr.25219s0415, Bostr.23794s0174, Bostr.18351s0296, Bostr.1460s0182, Bostr.25463s0151, Bostr.9345s0074,
Bostr.1460s0126, Bostr.3751s0012, Bostr.0697s0060, Bostr.23794s0382, Bostr.25542s0207, Bostr.26833s0829, Bostr.7128s0563, Bostr.15697s0369, Bostr.6864s0053, Bostr.25993s0326, Bostr.27895s0134, Bostr.15697s0215, Bostr.29827s0257, Bostr.29827s0076, Bostr.26833s0663, Bostr.2902s0361, Bostr.25219s0537, Bostr.1460s0121, Bostr.25993s0036, Bostr.2983s0169, Bostr.23794s0342, Bostr.7867s1430, Bostr.25219s0458, Bostr.2618s0051, Bostr.23794s0687,
Bostr.25993s0353, Bostr.22495s0006, Bostr.28625s0139, Bostr.7903s0171, Bostr.7867s1142, Bostr.0556s0353, Bostr.23794s0744, Bostr.11793s0057, Bostr.7867s1189, Bostr.19046s0060, Bostr.2570s0030, Bostr.20505s0072, Bostr.22157s0057, Bostr.15697s0423, Bostr.5022s0023, Bostr.7128s0581, Bostr.4825s0003, Bostr.20129s0201, Bostr.16335s0001, Bostr.7128s0203, Bostr.6251s0014, Bostr.7867s1102, Bostr.7867s0705, Bostr.7867s1606, Bostr.26833s0736,
Bostr.2902s0044, Bostr.28625s0140, Bostr.8169s0004, Bostr.10273s0139, Bostr.7200s0042, Bostr.26527s0456, Bostr.18473s0010, Bostr.25463s0213, Bostr.25993s0087, Bostr.0556s0272, Bostr.16335s0084, Bostr.7867s1368, Bostr.10040s0060, Bostr.29827s0249, Bostr.2128s0061, Bostr.18473s0152, Bostr.5022s0122, Bostr.2570s0158, Bostr.4824s0047, Bostr.8819s0099, Bostr.26833s0979, Bostr.27895s0144, Bostr.26833s0276, Bostr.12302s0069, Bostr.26527s0216,
Bostr.28625s0086, Bostr.23794s0221, Bostr.18473s0255, Bostr.13671s0077, Bostr.8169s0056, Bostr.2570s0280, Bostr.18351s0080, Bostr.25993s0360, Bostr.2570s0260, Bostr.11568s0008, Bostr.30275s0357, Bostr.0597s0044, Bostr.5022s0105, Bostr.19424s0791, Bostr.7867s0737, Bostr.19424s0798
